Fluorobenzoate degradation - Maribellus comscasis
KEGG pathway mcos00364
Organism: Maribellus comscasis (Prokaryotes > Bacteria > Bacteroidota > Maribellus)
Projected from a reference pathway through KEGG orthologs, so not all of it need apply to this organism.
Class: Metabolism > Xenobiotics biodegradation and metabolism

[Reactions]
5-Fluoromuconolactone => 2-Maleylacetate. 5-Fluoromuconolactone + H2O <=> 2-Maleylacetate + Hydrofluoric acid (R08120, EC 3.1.1.45). Catalysed by carboxymethylenebutenolidase: GM418_10065.
4-Fluoromuconolactone => 2-Maleylacetate. 4-Fluoromuconolactone + H2O <=> 2-Maleylacetate + Hydrofluoric acid (R08121, EC 3.1.1.45). Catalysed by carboxymethylenebutenolidase: GM418_10065.
